Clusters of the STRING functional association network
Organism: Trypanosoma theileri

Sterol metabolism, and Farnesyl diphosphate metabolic process: TM35_000411540, TM35_000152910, TM35_000071620, TM35_000041380, TM35_000033450
Mixed, incl. Cytochrome P450 - arranged by substrate type, and Intestinal absorption: TM35_000331140, TM35_000181380, TM35_000111450, TM35_000091290, TM35_000071220, TM35_000074110, TM35_000045160, TM35_000033070
NADH dehydrogenase complex assembly, and Histone arginine methylation: TM35_000481500, TM35_000371980, TM35_000361750, TM35_000132070, TM35_000101800, TM35_000091270, TM35_000064610, TM35_000064300, TM35_000032150, TM35_000044970
NADH dehydrogenase complex assembly: TM35_000132070, TM35_000101800, TM35_000064610, TM35_000064300, TM35_000032150
Mixed, incl. Cellular ketone metabolic process, and Monooxygenase activity: TM35_001091040, TM35_000461550, TM35_000541130, TM35_000441840, TM35_000342150, TM35_000281400, TM35_000291550, TM35_000251680, TM35_000281460, TM35_000201550, TM35_000201570, TM35_000181120, TM35_000181890, TM35_000162600, TM35_000151570, TM35_000101640, TM35_000113340, TM35_000081890, TM35_000083860, TM35_000063630, TM35_000042480, TM35_000053990, KYNU, TM35_000013300
Mixed, incl. Tryptophan catabolism, and Trimeric LpxA-like superfamily: TM35_001091040, TM35_000441840, TM35_000281400, TM35_000201550, TM35_000201570, TM35_000181120, TM35_000181890, TM35_000162600, TM35_000151570, TM35_000113340, TM35_000053990, KYNU
Tryptophan catabolism: TM35_000281400, TM35_000181890, TM35_000151570, TM35_000113340, KYNU
ABC1 atypical kinase-like domain, and Ubiquinone biosynthesis: TM35_000461550, TM35_000541130, TM35_000342150, TM35_000291550, TM35_000251680, TM35_000281460, TM35_000101640, TM35_000081890, TM35_000083860, TM35_000063630, TM35_000042480, TM35_000013300
Ubiquinol biosynthesis, and Ubiquinone metabolic process: TM35_000541130, TM35_000291550, TM35_000081890, TM35_000063630, TM35_000042480, TM35_000013300
Mixed, incl. Aminopeptidase activity, and Glutathione metabolic process: TM35_001971030, TM35_001971000, TM35_001971010, TM35_001971020, TM35_000431220, TM35_000371180, TM35_000312200, TM35_000301050, TM35_000291060, TM35_000291680, TM35_000302480, TM35_000322050, TM35_000262420, TM35_000202460, TM35_000192260, TM35_000211160, TM35_000211260, TM35_000141160, TM35_000161880, TM35_000131700, TM35_000142640, TM35_000123210, TM35_000111440, TM35_000081810, TM35_000051990, TM35_000044550, TM35_000035170, TM35_000032860, TM35_000023390, TM35_000013420
Mixed, incl. Aminopeptidase activity, and Glutathione synthesis and recycling: TM35_000431220, TM35_000371180, TM35_000312200, TM35_000301050, TM35_000291680, TM35_000302480, TM35_000322050, TM35_000262420, TM35_000202460, TM35_000192260, TM35_000211160, TM35_000161880, TM35_000131700, TM35_000142640, TM35_000123210, TM35_000111440, TM35_000081810, TM35_000051990, TM35_000044550, TM35_000035170, TM35_000023390, TM35_000013420
Peptide catabolic process, and Glutathione biosynthetic process: TM35_000431220, TM35_000301050, TM35_000291680, TM35_000302480, TM35_000322050, TM35_000262420, TM35_000202460, TM35_000192260, TM35_000131700, TM35_000051990, TM35_000035170, TM35_000013420
Peptide catabolic process, and Cytosol aminopeptidase family, catalytic domain: TM35_000262420, TM35_000202460, TM35_000192260, TM35_000131700, TM35_000051990, TM35_000013420
Glutathione biosynthetic process, and Aldo-keto reductase: TM35_000431220, TM35_000301050, TM35_000291680, TM35_000302480, TM35_000035170
Mixed, incl. Peptidase M3A/M3B, and Creatinase/Aminopeptidase P/Spt16, N-terminal: TM35_000371180, TM35_000211160, TM35_000142640, TM35_000123210, TM35_000111440, TM35_000081810, TM35_000044550, TM35_000023390
Peptidase family M20/M25/M40, and Peptidase dimerisation domain: TM35_001971030, TM35_001971000, TM35_001971010, TM35_001971020, TM35_000141160
Coenzyme A biosynthetic process: TM35_000192670, TM35_000171370, TM35_000162790, TM35_000111570, TM35_000073420, TM35_000031450, TM35_000033700
Glycerophospholipid metabolism, and Lipid droplet: TM35_000591180, TM35_000461150, TM35_000421430, TM35_000421440, TM35_000441160, TM35_000371070, TM35_000361710, TM35_000342340, TM35_000311910, TM35_000301460, TM35_000302250, TM35_000291380, TM35_000301180, TM35_000262430, TM35_000211120, TM35_000211220, TM35_000221680, TM35_000201680, TM35_000172780, TM35_000171500, TM35_000182460, TM35_000111880, TM35_000101490, TM35_000093140, TM35_000101480, TM35_000074680, TM35_000071730, TM35_000062070, TM35_000062060, TM35_000062030, TM35_000062040, TM35_000062050, TM35_000053470, TM35_000043900, TM35_000053460, TM35_000031070, TM35_000042130, TM35_000031280, TM35_000033850, TM35_000034900, TM35_000034770, TM35_000033840, TM35_000021240, TM35_000031230, TM35_000034260, TM35_000023420, TM35_000021090, TM35_000011910, TM35_000012540, TM35_000013240, TM35_000014120, TM35_000014720, TM35_000015650, TM35_000016490
Glycerophospholipid metabolism, and Diacylglycerol acyltransferase: TM35_000461150, TM35_000441160, TM35_000371070, TM35_000361710, TM35_000342340, TM35_000311910, TM35_000291380, TM35_000262430, TM35_000211120, TM35_000221680, TM35_000201680, TM35_000172780, TM35_000171500, TM35_000111880, TM35_000101490, TM35_000093140, TM35_000101480, TM35_000074680, TM35_000071730, TM35_000053470, TM35_000043900, TM35_000053460, TM35_000042130, TM35_000031280, TM35_000033850, TM35_000034770, TM35_000033840, TM35_000021240, TM35_000031230, TM35_000034260, TM35_000023420, TM35_000021090, TM35_000012540, TM35_000013240, TM35_000014720, TM35_000016490
Glycerolipid metabolism, and Cytidylyltransferase family: TM35_000461150, TM35_000361710, TM35_000311910, TM35_000211120, TM35_000221680, TM35_000201680, TM35_000171500, TM35_000111880, TM35_000093140, TM35_000101480, TM35_000074680, TM35_000071730, TM35_000053470, TM35_000043900, TM35_000053460, TM35_000031280, TM35_000033850, TM35_000033840, TM35_000031230, TM35_000023420, TM35_000013240, TM35_000014720, TM35_000016490
Glycerolipid metabolism, and Cytidylyltransferase family: TM35_000461150, TM35_000361710, TM35_000311910, TM35_000211120, TM35_000221680, TM35_000201680, TM35_000171500, TM35_000111880, TM35_000093140, TM35_000074680, TM35_000071730, TM35_000043900, TM35_000033850, TM35_000033840, TM35_000031230, TM35_000013240, TM35_000014720, TM35_000016490
Mixed, incl. Synthesis of PA, and Synthesis of Dolichyl-phosphate: TM35_000361710, TM35_000311910, TM35_000221680, TM35_000201680, TM35_000171500, TM35_000074680, TM35_000071730, TM35_000043900, TM35_000031230, TM35_000013240, TM35_000014720, TM35_000016490
Synthesis of Dolichyl-phosphate, and Synthesis of PA: TM35_000361710, TM35_000311910, TM35_000221680, TM35_000201680, TM35_000171500, TM35_000074680, TM35_000043900
Mixed, incl. Phosphatidate (PA) phosphatase-related, and Cytidylyltransferase family: TM35_000461150, TM35_000211120, TM35_000111880, TM35_000093140, TM35_000033850, TM35_000033840
CDP-alcohol phosphatidyltransferase activity, and Phospholipid methyltransferase: TM35_000441160, TM35_000371070, TM35_000342340, TM35_000291380, TM35_000262430, TM35_000172780, TM35_000042130, TM35_000021240, TM35_000021090, TM35_000012540
Phospholipid methyltransferase, and Phospholipid metabolism: TM35_000441160, TM35_000371070, TM35_000262430, TM35_000042130, TM35_000021240
Lipid droplet, and Lysophospholipid acyltransferase activity: TM35_000591180, TM35_000421440, TM35_000301460, TM35_000302250, TM35_000301180, TM35_000211220, TM35_000182460, TM35_000062070, TM35_000062060, TM35_000062030, TM35_000062040, TM35_000062050, TM35_000031070, TM35_000034900, TM35_000011910, TM35_000015650
fatty-acyl-CoA metabolic process, and 1-acylglycerophosphocholine O-acyltransferase activity: TM35_000421440, TM35_000302250, TM35_000182460, TM35_000062070, TM35_000062060, TM35_000062030, TM35_000062040, TM35_000062050, TM35_000031070, TM35_000034900, TM35_000011910
fatty-acyl-CoA metabolic process, and Carnitine metabolic process: TM35_000302250, TM35_000062070, TM35_000062040, TM35_000031070, TM35_000011910
Triglyceride catabolic process, and Alpha/beta hydrolase fold-1: TM35_000591180, TM35_000301460, TM35_000301180, TM35_000211220, TM35_000015650
Sphingolipid metabolism: TM35_001101040, TM35_000651030, TM35_000421590, TM35_000421580, TM35_000302570, TM35_000281420, TM35_000261940, TM35_000262060, TM35_000212240, TM35_000171050, TM35_000074660, TM35_000072640, TM35_000041660, TM35_000022230, TM35_000016510, TM35_000016520, TM35_000016620
Sphingolipid de novo biosynthesis, and Diacylglycerol kinase catalytic domain: TM35_000651030, TM35_000421590, TM35_000421580, TM35_000281420, TM35_000261940, TM35_000212240, TM35_000171050, TM35_000074660, TM35_000072640, TM35_000041660, TM35_000022230, TM35_000016620
Sphingoid metabolic process, and Pyridoxal phosphate-dependent decarboxylase: TM35_000421590, TM35_000421580, TM35_000171050, TM35_000074660, TM35_000072640, TM35_000016620
Ceramide metabolic process: TM35_000651030, TM35_000281420, TM35_000261940, TM35_000212240, TM35_000041660
Mixed, incl. Aquaporin-mediated transport, and Cyclin PHO80-like: TM35_003081000, TM35_001981000, TM35_000721110, TM35_000591160, TM35_000391770, TM35_000381330, TM35_000412000, TM35_000381150, TM35_000311920, TM35_000312220, TM35_000342010, TM35_000302380, TM35_000271030, TM35_000251530, TM35_000242130, TM35_000211530, TM35_000221090, TM35_000222890, TM35_000182340, TM35_000192520, TM35_000161550, TM35_000172850, TM35_000162740, TM35_000162750, TM35_000162900, TM35_000152670, TM35_000152660, TM35_000152960, TM35_000123120, TM35_000142510, KATNA1, TM35_000101150, KATNA1-2, TM35_000102030, TM35_000083330, TM35_000072860, TM35_000073220, TM35_000071140, TM35_000072940, TM35_000061540, TM35_000042100, TM35_000042020, TM35_000042790, TM35_000042420, TM35_000043700, TM35_000042750, TM35_000045000, TM35_000044960, TM35_000043370, TM35_000032070, TM35_000032080, TM35_000034560, TM35_000024430, TM35_000024520, TM35_000011780, TM35_000025190, TM35_000015580
Mixed, incl. PKA activation, and Cyclin PHO80-like: TM35_003081000, TM35_000591160, TM35_000391770, TM35_000381330, TM35_000381150, TM35_000311920, TM35_000312220, TM35_000302380, TM35_000271030, TM35_000242130, TM35_000211530, TM35_000222890, TM35_000182340, TM35_000172850, TM35_000162740, TM35_000162750, TM35_000152670, TM35_000152660, TM35_000101150, TM35_000102030, TM35_000083330, TM35_000072860, TM35_000073220, TM35_000071140, TM35_000072940, TM35_000061540, TM35_000042790, TM35_000042750, TM35_000045000, TM35_000044960, TM35_000032070, TM35_000032080, TM35_000034560, TM35_000024430, TM35_000024520, TM35_000015580
Mixed, incl. Cyclin PHO80-like, and Membrane transport protein: TM35_000391770, TM35_000381330, TM35_000381150, TM35_000312220, TM35_000242130, TM35_000211530, TM35_000172850, TM35_000152670, TM35_000152660, TM35_000101150, TM35_000102030, TM35_000083330, TM35_000072860, TM35_000073220, TM35_000071140, TM35_000045000, TM35_000044960, TM35_000032070, TM35_000032080, TM35_000024430
Mixed, incl. Cyclin PHO80-like, and Glycerophosphodiester phosphodiesterase domain: TM35_000391770, TM35_000381330, TM35_000381150, TM35_000312220, TM35_000242130, TM35_000211530, TM35_000172850, TM35_000152670, TM35_000152660, TM35_000101150, TM35_000083330, TM35_000072860, TM35_000073220, TM35_000071140, TM35_000044960
Mixed, incl. Cyclin PHO80-like, and Phospholipid catabolic process: TM35_000391770, TM35_000381150, TM35_000312220, TM35_000172850, TM35_000152660, TM35_000101150, TM35_000083330, TM35_000073220, TM35_000071140, TM35_000044960
Phospholipid catabolic process, and Cyclin-dependent protein kinase activity: TM35_000391770, TM35_000381150, TM35_000101150, TM35_000073220, TM35_000044960
